# Trichoderma virens FT-333

Carbohydrate-active enzymes of this genome, by CAZy family (locus or protein name [GenBank protein]).
Taxonomy ID: 1331945
Lineage: cellular organisms; Eukaryota; Opisthokonta; Fungi; Dikarya; Ascomycota; saccharomyceta; Pezizomycotina; leotiomyceta; sordariomyceta; Sordariomycetes; Hypocreomycetidae; Hypocreales; Hypocreaceae; Trichoderma; Trichoderma virens
Glycoside Hydrolases (GH) in 279 proteins; GlycosylTransferases (GT) in 100 proteins; Polysaccharide Lyases (PL) in 8 proteins; Carbohydrate Esterases (CE) in 15 proteins; Auxiliary Activitys (AA) in 27 proteins; Carbohydrate-Binding Modules (CBM) in 70 proteins

GH1 (2): TrVFT333_005467 [UKZ77742.1]; TrVFT333_003876 [UKZ76179.1]
GH2 (10): TrVFT333_011747 [UKZ83932.1]; TrVFT333_005542 [UKZ77816.1]; TrVFT333_002229 [UKZ74559.1]; TrVFT333_002477 [UKZ74807.1]; TrVFT333_008376 [UKZ80613.1]; TrVFT333_003657 (Man9) [UKZ75961.1]; TrVFT333_002514 [UKZ74844.1]; TrVFT333_001913 [UKZ74251.1]; TrVFT333_008136 [UKZ80377.1]; TrVFT333_002446 (fragment) [UKZ74776.1]
GH3 (16): TrVFT333_002322 [UKZ74652.1]; TrVFT333_004480 (fragment) [UKZ76770.1]; TrVFT333_006473 (fragment) [UKZ78727.1]; TrVFT333_005607 [UKZ77881.1]; TrVFT333_004825 [UKZ77107.1]; TrVFT333_004317 [UKZ76610.1]; TrVFT333_009249 [UKZ81477.1]; TrVFT333_006565 (Cel3B) (fragment) [UKZ78820.1]; TrVFT333_007840 (fragment) [UKZ80075.1]; TrVFT333_001267 [UKZ73619.1]; TrVFT333_010579 [UKZ82781.1]; TrVFT333_000391 [UKZ72756.1]; TrVFT333_009375 [UKZ81603.1]; TrVFT333_002260 (Cel3A) [UKZ74590.1]; TrVFT333_006573 [UKZ78828.1]; TrVFT333_002261 [UKZ74591.1]
GH5 (9): TrVFT333_011736 [UKZ83921.1]; TrVFT333_003860 [UKZ76164.1]; TrVFT333_006939 [UKZ79189.1]; TrVFT333_008621 [UKZ80856.1]; TrVFT333_006394 [UKZ78648.1]; TrVFT333_006140 [UKZ78403.1]; TrVFT333_003330 [UKZ75640.1]; TrVFT333_002355 (fragment) [UKZ74685.1]; TrVFT333_004332 [UKZ76625.1]
GH7+CBM1 (2): TrVFT333_010037 (Egl1) [UKZ82252.1]; TrVFT333_010606 (Cbh1) [UKZ82808.1]
GH10 (2): TrVFT333_010707 (Xyn3) (fragment) [UKZ82907.1]; TrVFT333_009603 [UKZ81827.1]
GH11 (3): TrVFT333_002587 (Xyn2) [UKZ74917.1]; TrVFT333_005901 [UKZ78166.1]; TrVFT333_005425 [UKZ77701.1]
GH11+CBM1 (1): TrVFT333_009361 [UKZ81589.1]
GH12 (4): TrVFT333_011863 [UKZ84047.1]; TrVFT333_002371 [UKZ74701.1]; TrVFT333_009163 [UKZ81391.1]; TrVFT333_000147 [UKZ72517.1]
GH13 (3): TrVFT333_002039 [UKZ74372.1]; TrVFT333_000777 [UKZ73136.1]; TrVFT333_002043 [UKZ74376.1]
GH13+GH133 (1): TrVFT333_007603 [UKZ79840.1]
GH15 (1): TrVFT333_008817 [UKZ81049.1]
GH15+CBM20 (1): TrVFT333_008257 (Gla1) [UKZ80496.1]
GH16 (16): TrVFT333_010999 [UKZ83194.1]; TrVFT333_005089 [UKZ77369.1]; TrVFT333_000710 [UKZ73070.1]; TrVFT333_003987 [UKZ76286.1]; TrVFT333_004921 [UKZ77202.1]; TrVFT333_009293 [UKZ81521.1]; TrVFT333_008776 [UKZ81009.1]; TrVFT333_007982 [UKZ80225.1]; TrVFT333_005898 [UKZ78163.1]; TrVFT333_004903 [UKZ77184.1]; TrVFT333_000561 [UKZ72924.1]; TrVFT333_004452 [UKZ76742.1]; TrVFT333_000520 [UKZ72883.1]; TrVFT333_010179 [UKZ82391.1]; TrVFT333_005850 (fragment) [UKZ78116.1]; TrVFT333_001489 [UKZ73836.1]
GH17 (6): TrVFT333_010839 (fragment) [UKZ83038.1]; TrVFT333_001217 [UKZ73570.1]; TrVFT333_002105 [UKZ74436.1]; TrVFT333_000760 [UKZ73119.1]; TrVFT333_009279 [UKZ81507.1]; TrVFT333_009230 [UKZ81458.1]
GH18 (17): TrVFT333_002678 (fragment) [UKZ75006.1]; TrVFT333_006979 [UKZ79229.1]; TrVFT333_008976 [UKZ81204.1]; TrVFT333_003623 [UKZ75927.1]; TrVFT333_004479 (Chi3) [UKZ76769.1]; TrVFT333_006899 (fragment) [UKZ79149.1]; TrVFT333_001090 (Chit46) [UKZ73443.1]; TrVFT333_001401 [UKZ73751.1]; TrVFT333_000430 [UKZ72794.1]; TrVFT333_000094 (Chit37) [UKZ72465.1]; TrVFT333_008062 (fragment) [UKZ80305.1]; TrVFT333_006233 [UKZ78493.1]; TrVFT333_006990 [UKZ79240.1]; TrVFT333_005974 [UKZ78238.1]; TrVFT333_008217 (Chit33) [UKZ80456.1]; TrVFT333_009321 [UKZ81549.1]; TrVFT333_003455 [UKZ75761.1]
GH18+CBM1 (4): TrVFT333_010760 (Chi2_2) [UKZ82959.1]; TrVFT333_011860 [UKZ84044.1]; TrVFT333_007968 (fragment) [UKZ80211.1]; TrVFT333_010411 (Chi2_1) [UKZ82618.1]
GH20 (3): TrVFT333_005697 [UKZ77963.1]; TrVFT333_002069 [UKZ74402.1]; TrVFT333_010581 [UKZ82783.1]
GH24 (1): TrVFT333_006294 [UKZ78548.1]
GH25 (1): TrVFT333_004501 [UKZ76790.1]
GH26 (2): TrVFT333_002479 [UKZ74809.1]; TrVFT333_002478 [UKZ74808.1]
GH27 (9): TrVFT333_010739 [UKZ82939.1]; TrVFT333_011795 [UKZ83979.1]; TrVFT333_011817 (Agl3_2) [UKZ84001.1]; TrVFT333_009091 [UKZ81319.1]; TrVFT333_002619 [UKZ74949.1]; TrVFT333_007469 [UKZ79709.1]; TrVFT333_002230 (Agl3_1) [UKZ74560.1]; TrVFT333_009884 [UKZ82100.1]; TrVFT333_009887 [UKZ82103.1]
GH27+CBM35 (1): TrVFT333_010637 [UKZ82838.1]
GH28 (6): TrVFT333_010727 (fragment) [UKZ82927.1]; TrVFT333_006387 (fragment) [UKZ78641.1]; TrVFT333_006498 (Pg1) [UKZ78753.1]; TrVFT333_006388 (fragment) [UKZ78642.1]; TrVFT333_005902 [UKZ78167.1]; TrVFT333_006495 [UKZ78750.1]
GH30 (6): TrVFT333_011792 [UKZ83976.1]; TrVFT333_003329 (6gaL) [UKZ75639.1]; TrVFT333_006709 ('endo1,6betadglucanase') [UKZ78960.1]; TrVFT333_010610 [UKZ82812.1]; TrVFT333_002535 [UKZ74865.1]; TrVFT333_007874 [UKZ80109.1]
GH31 (4): TrVFT333_010751 [UKZ82951.1]; TrVFT333_000435 [UKZ72799.1]; TrVFT333_000033 [UKZ72404.1]; TrVFT333_000134 [UKZ72504.1]
GH32 (1): TrVFT333_007953 (fragment) [UKZ80196.1]
GH35 (1): TrVFT333_008902 [UKZ81132.1]
GH36 (2): TrVFT333_011766 (Agl2) [UKZ83951.1]; TrVFT333_003094 [UKZ75409.1]
GH37 (2): TrVFT333_005649 (Nth1) [UKZ77920.1]; TrVFT333_009157 [UKZ81385.1]
GH38 (2): TrVFT333_005134 [UKZ77413.1]; TrVFT333_005729 (fragment) [UKZ77995.1]
GH39 (1): TrVFT333_005899 (fragment) [UKZ78164.1]
GH43+CBM66 (1): TrVFT333_002853 [UKZ75177.1]
GH43+CBM91 (2): TrVFT333_006718 (fragment) [UKZ78969.1]; TrVFT333_003929 [UKZ76232.1]
GH45 (1): TrVFT333_006787 (fragment) [UKZ79036.1]
GH45+CBM1 (2): TrVFT333_006398 (Egl5_2) [UKZ78652.1]; TrVFT333_006030 (Egl5_1) (fragment) [UKZ78294.1]
GH47 (9): TrVFT333_011753 [UKZ83938.1]; TrVFT333_007373 [UKZ79615.1]; TrVFT333_010193 [UKZ82405.1]; TrVFT333_008809 [UKZ81041.1]; TrVFT333_000726 [UKZ73085.1]; TrVFT333_003223 (fragment) [UKZ75536.1]; TrVFT333_003224 (fragment) [UKZ75537.1]; TrVFT333_007008 [UKZ79258.1]; TrVFT333_004071 [UKZ76369.1]
GH54+CBM42 (2): TrVFT333_001272 (Abf1_1) [UKZ73624.1]; TrVFT333_009358 (Abf1_2) [UKZ81586.1]
GH55 (10): TrVFT333_011854 [UKZ84038.1]; TrVFT333_011744 [UKZ83929.1]; TrVFT333_004850 [UKZ77132.1]; TrVFT333_001763 [UKZ74106.1]; TrVFT333_007801 [UKZ80036.1]; TrVFT333_007981 [UKZ80224.1]; TrVFT333_000315 [UKZ72681.1]; TrVFT333_002188 [UKZ74518.1]; TrVFT333_003122 [UKZ75437.1]; TrVFT333_010287 [UKZ82498.1]
GH62 (2): TrVFT333_006533 [UKZ78788.1]; TrVFT333_004561 (fragment) [UKZ76846.1]
GH63 (1): TrVFT333_000476 [UKZ72839.1]
GH64 (3): TrVFT333_010394 [UKZ82601.1]; TrVFT333_005851 (fragment) [UKZ78117.1]; TrVFT333_006088 [UKZ78351.1]
GH65 (2): TrVFT333_006374 (fragment) [UKZ78628.1]; TrVFT333_004786 [UKZ77068.1]
GH67 (2): TrVFT333_011420 [UKZ83611.1]; TrVFT333_007875 (fragment) [UKZ80110.1]
GH71 (5): TrVFT333_004473 [UKZ76763.1]; TrVFT333_010514 [UKZ82719.1]; TrVFT333_003379 [UKZ75687.1]; TrVFT333_001854 [UKZ74195.1]; TrVFT333_006531 [UKZ78786.1]
GH72 (3): TrVFT333_009803 [UKZ82021.1]; TrVFT333_004994 [UKZ77274.1]; TrVFT333_002880 (Gel1) [UKZ75205.1]
GH72+CBM43 (3): TrVFT333_010671 [UKZ82871.1]; TrVFT333_011838 [UKZ84022.1]; TrVFT333_011699 [UKZ83884.1]
GH74+CBM1 (1): TrVFT333_006351 (Cel74A) [UKZ78605.1]
GH75 (5): TrVFT333_010937 [UKZ83134.1]; TrVFT333_009253 [UKZ81481.1]; TrVFT333_010568 [UKZ82772.1]; TrVFT333_004596 [UKZ76881.1]; TrVFT333_009443 [UKZ81671.1]
GH76 (7): TrVFT333_001361 (fragment) [UKZ73711.1]; TrVFT333_001494 [UKZ73841.1]; TrVFT333_002844 [UKZ75168.1]; TrVFT333_010172 [UKZ82384.1]; TrVFT333_002657 (fragment) [UKZ74986.1]; TrVFT333_004497 (fragment) [UKZ76787.1]; TrVFT333_000577 [UKZ72940.1]
GH76+CBM13 (1): TrVFT333_002448 [UKZ74778.1]
GH78 (3): TrVFT333_011622 [UKZ83809.1]; TrVFT333_007935 [UKZ80178.1]; TrVFT333_006583 [UKZ78837.1]
GH79 (4): TrVFT333_007851 (fragment) [UKZ80086.1]; TrVFT333_000225 [UKZ72593.1]; TrVFT333_008000 [UKZ80243.1]; TrVFT333_006581 (fragment) [UKZ78835.1]
GH81 (1): TrVFT333_004374 [UKZ76665.1]
GH81+CBM92 (1): TrVFT333_000281 [UKZ72648.1]
GH88 (3): TrVFT333_010744 [UKZ82944.1]; TrVFT333_009416 [UKZ81644.1]; TrVFT333_006720 [UKZ78971.1]
GH89 (2): TrVFT333_011828 (fragment) [UKZ84012.1]; TrVFT333_005525 [UKZ77799.1]
GH92 (7): TrVFT333_008772 [UKZ81005.1]; TrVFT333_010451 [UKZ82657.1]; TrVFT333_010587 [UKZ82789.1]; TrVFT333_007648 [UKZ79885.1]; TrVFT333_001261 (fragment) [UKZ73613.1]; TrVFT333_003923 [UKZ76226.1]; TrVFT333_007996 [UKZ80239.1]
GH93 (1): TrVFT333_004549 [UKZ76834.1]
GH95 (4): TrVFT333_011804 [UKZ83988.1]; TrVFT333_002639 [UKZ74969.1]; TrVFT333_010431 [UKZ82638.1]; TrVFT333_006934 [UKZ79184.1]
GH105 (1): TrVFT333_007861 [UKZ80096.1]
GH114 (1): TrVFT333_000940 [UKZ73297.1]
GH115 (1): TrVFT333_004370 [UKZ76661.1]
GH125 (3): TrVFT333_009930 (fragment) [UKZ82146.1]; TrVFT333_009502 [UKZ81730.1]; TrVFT333_009931 (fragment) [UKZ82147.1]
GH128 (5): TrVFT333_010960 [UKZ83155.1]; TrVFT333_011737 [UKZ83922.1]; TrVFT333_008220 (fragment) [UKZ80459.1]; TrVFT333_001804 [UKZ74145.1]; TrVFT333_005976 [UKZ78240.1]
GH132 (2): TrVFT333_005788 [UKZ78054.1]; TrVFT333_001593 [UKZ73939.1]
GH152 (1): TrVFT333_008920 (fragment) [UKZ81149.1]
GH154 (3): TrVFT333_010743 [UKZ82943.1]; TrVFT333_000460 (fragment) [UKZ72823.1]; TrVFT333_000461 (fragment) [UKZ72824.1]
GH195 (2): TrVFT333_006585 [UKZ78839.1]; TrVFT333_002213 [UKZ74543.1]
GHnc (15): TrVFT333_011147 [UKZ83339.1]; TrVFT333_010729 (fragment) [UKZ82929.1]; TrVFT333_010728 (fragment) [UKZ82928.1]; TrVFT333_005903 [UKZ78168.1]; TrVFT333_002890 [UKZ75215.1]; TrVFT333_006546 [UKZ78801.1]; TrVFT333_004643 (fragment) [UKZ76928.1]; TrVFT333_009910 (fragment) [UKZ82126.1]; TrVFT333_002521 (fragment) [UKZ74851.1]; TrVFT333_003641 [UKZ75945.1]; TrVFT333_007841 [UKZ80076.1]; TrVFT333_006104 [UKZ78367.1]; TrVFT333_009909 (fragment) [UKZ82125.1]; TrVFT333_002522 (fragment) [UKZ74852.1]; TrVFT333_006860 [UKZ79110.1]
GT1 (9): TrVFT333_011137 (fragment) [UKZ83329.1]; TrVFT333_003339 (Atg26) [UKZ75649.1]; TrVFT333_002076 [UKZ74408.1]; TrVFT333_003586 (fragment) [UKZ75890.1]; TrVFT333_009622 [UKZ81846.1]; TrVFT333_004244 [UKZ76537.1]; TrVFT333_007878 [UKZ80113.1]; TrVFT333_009309 [UKZ81537.1]; TrVFT333_003910 (fragment) [UKZ76213.1]
GT2 (15): TrVFT333_003243 [UKZ75556.1]; TrVFT333_008033 (Dpm1) [UKZ80276.1]; TrVFT333_002917 (Chs1) [UKZ75242.1]; TrVFT333_001149 (fragment) [UKZ73502.1]; TrVFT333_000146 [UKZ72516.1]; TrVFT333_002733 (Chs3) [UKZ75061.1]; TrVFT333_001137 [UKZ73490.1]; TrVFT333_009913 (Chs2) [UKZ82129.1]; TrVFT333_005582 (Chs4) [UKZ77856.1]; TrVFT333_001534 [UKZ73880.1]; TrVFT333_009032 [UKZ81260.1]; TrVFT333_002676 [UKZ75004.1]; TrVFT333_001915 [UKZ74253.1]; TrVFT333_004702 [UKZ76986.1]; TrVFT333_001148 [UKZ73501.1]
GT3 (1): TrVFT333_011212 (Gsy1) [UKZ83404.1]
GT4 (5): TrVFT333_010946 (fragment) [UKZ83141.1]; TrVFT333_001021 [UKZ73375.1]; TrVFT333_009611 [UKZ81835.1]; TrVFT333_009850 (Gpi3) [UKZ82066.1]; TrVFT333_000109 (fragment) [UKZ72480.1]
GT8 (3): TrVFT333_011513 [UKZ83704.1]; TrVFT333_007871 [UKZ80106.1]; TrVFT333_002774 (fragment) [UKZ75102.1]
GT15 (4): TrVFT333_011363 [UKZ83554.1]; TrVFT333_010788 (fragment) [UKZ82987.1]; TrVFT333_007697 (Ktr1) [UKZ79934.1]; TrVFT333_006658 [UKZ78912.1]
GT17 (1): TrVFT333_009155 [UKZ81383.1]
GT20 (5): TrVFT333_009134 (fragment) [UKZ81362.1]; TrVFT333_007550 [UKZ79788.1]; TrVFT333_003298 [UKZ75610.1]; TrVFT333_009135 (fragment) [UKZ81363.1]; TrVFT333_003974 [UKZ76275.1]
GT21 (1): TrVFT333_000258 (fragment) [UKZ72625.1]
GT22 (4): TrVFT333_010090 (Gpi10) [UKZ82304.1]; TrVFT333_000780 [UKZ73139.1]; TrVFT333_008506 (Smp3) (fragment) [UKZ80742.1]; TrVFT333_007508 [UKZ79747.1]
GT24 (1): TrVFT333_003723 [UKZ76027.1]
GT31 (2): TrVFT333_007819 [UKZ80054.1]; TrVFT333_009504 [UKZ81732.1]
GT32 (6): TrVFT333_011688 [UKZ83874.1]; TrVFT333_010264 [UKZ82475.1]; TrVFT333_003200 [UKZ75513.1]; TrVFT333_002781 [UKZ75109.1]; TrVFT333_007809 [UKZ80044.1]; TrVFT333_006204 [UKZ78464.1]
GT32+GT32 (1): TrVFT333_006700 [UKZ78951.1]
GT33 (1): TrVFT333_001322 [UKZ73672.1]
GT34 (3): TrVFT333_004920 [UKZ77201.1]; TrVFT333_007082 (fragment) [UKZ79332.1]; TrVFT333_006117 [UKZ78380.1]
GT35 (1): TrVFT333_001340 (Gph1) [UKZ73690.1]
GT39 (3): TrVFT333_007379 [UKZ79621.1]; TrVFT333_001982 [UKZ74318.1]; TrVFT333_009749 [UKZ81970.1]
GT41 (1): TrVFT333_011485 [UKZ83676.1]
GT48 (1): TrVFT333_003724 [UKZ76028.1]
GT50 (1): TrVFT333_003007 (Gpi14) [UKZ75326.1]
GT57 (2): TrVFT333_009110 [UKZ81338.1]; TrVFT333_007155 (Alg8) [UKZ79402.1]
GT58 (1): TrVFT333_007705 (Alg3) [UKZ79942.1]
GT59 (1): TrVFT333_007660 (fragment) [UKZ79897.1]
GT62 (3): TrVFT333_002892 [UKZ75217.1]; TrVFT333_001132 (Anp1) [UKZ73485.1]; TrVFT333_004886 [UKZ77167.1]
GT64 (2): TrVFT333_003323 [UKZ75635.1]; TrVFT333_007808 [UKZ80043.1]
GT66 (1): TrVFT333_005361 (Stt3) (fragment) [UKZ77637.1]
GT69 (4): TrVFT333_003413 (fragment) [UKZ75721.1]; TrVFT333_008958 (fragment) [UKZ81186.1]; TrVFT333_007380 [UKZ79622.1]; TrVFT333_004170 [UKZ76466.1]
GT71 (1): TrVFT333_010040 [UKZ82255.1]
GT76 (1): TrVFT333_007013 (fragment) [UKZ79263.1]
GT90 (6): TrVFT333_004181 [UKZ76476.1]; TrVFT333_004516 (fragment) [UKZ76804.1]; TrVFT333_009177 [UKZ81405.1]; TrVFT333_008371 [UKZ80609.1]; TrVFT333_005038 [UKZ77318.1]; TrVFT333_003559 [UKZ75864.1]
GTnc (9): TrVFT333_011128 [UKZ83320.1]; TrVFT333_005297 [UKZ77573.1]; TrVFT333_009033 (fragment) [UKZ81261.1]; TrVFT333_004249 [UKZ76542.1]; TrVFT333_010180 [UKZ82392.1]; TrVFT333_003726 [UKZ76030.1]; TrVFT333_009034 (fragment) [UKZ81262.1]; TrVFT333_005031 (fragment) [UKZ77311.1]; TrVFT333_003919 [UKZ76222.1]
PL7 (3): TrVFT333_010674 [UKZ82874.1]; TrVFT333_007976 [UKZ80219.1]; TrVFT333_009252 (fragment) [UKZ81480.1]
PL8 (1): TrVFT333_010949 [UKZ83144.1]
PL20 (2): TrVFT333_008254 [UKZ80493.1]; TrVFT333_002526 [UKZ74856.1]
PL38 (2): TrVFT333_011046 [UKZ83240.1]; TrVFT333_010740 (fragment) [UKZ82940.1]
CE4 (1): TrVFT333_005385 [UKZ77661.1]
CE4+CBM18 (2): TrVFT333_004703 [UKZ76987.1]; TrVFT333_010565 [UKZ82769.1]
CE5 (4): TrVFT333_006529 [UKZ78784.1]; TrVFT333_008113 [UKZ80355.1]; TrVFT333_006073 (Axe1_2) [UKZ78337.1]; TrVFT333_009602 [UKZ81826.1]
CE5+CBM1 (1): TrVFT333_005918 (Axe1_1) [UKZ78183.1]
CE8+GH5 (1): TrVFT333_008429 (fragment) [UKZ80666.1]
CE9 (1): TrVFT333_004316 [UKZ76609.1]
CE16 (3): TrVFT333_001355 [UKZ73705.1]; TrVFT333_000304 (Aes1) (fragment) [UKZ72671.1]; TrVFT333_009179 (fragment) [UKZ81407.1]
AA1 (10): TrVFT333_010662 [UKZ82862.1]; TrVFT333_011048 [UKZ83242.1]; TrVFT333_006003 [UKZ78267.1]; TrVFT333_009301 [UKZ81529.1]; TrVFT333_005293 [UKZ77569.1]; TrVFT333_006004 [UKZ78268.1]; TrVFT333_006500 [UKZ78755.1]; TrVFT333_008333 [UKZ80571.1]; TrVFT333_010569 (Mlac1) [UKZ82773.1]; TrVFT333_010300 [UKZ82511.1]
AA2 (1): TrVFT333_000751 (Ccp1) [UKZ73110.1]
AA3 (7): TrVFT333_010810 [UKZ83009.1]; TrVFT333_011708 [UKZ83893.1]; TrVFT333_009324 (Aox1_2) [UKZ81552.1]; TrVFT333_010567 [UKZ82771.1]; TrVFT333_006422 [UKZ78676.1]; TrVFT333_001730 [UKZ74075.1]; TrVFT333_006654 [UKZ78908.1]
AA6 (1): TrVFT333_003549 (Alta7) [UKZ75854.1]
AA9 (2): TrVFT333_001923 [UKZ74261.1]; TrVFT333_006855 (Cel61B) [UKZ79105.1]
AA9+CBM1 (1): TrVFT333_011858 (Cel61A) [UKZ84042.1]
AA11 (3): TrVFT333_000220 [UKZ72588.1]; TrVFT333_005399 [UKZ77675.1]; TrVFT333_001357 [UKZ73707.1]
AA12 (1): TrVFT333_008810 [UKZ81042.1]
AA14 (1): TrVFT333_006540 [UKZ78795.1]
CBM1 (1): TrVFT333_010609 [UKZ82811.1]
CBM1+CE15 (1): TrVFT333_002534 (Cip2) (fragment) [UKZ74864.1]
CBM1+GH5 (2): TrVFT333_007849 (Egl2_2) [UKZ80084.1]; TrVFT333_000792 (Egl2_1) [UKZ73151.1]
CBM1+GH6 (1): TrVFT333_007860 (Cbh2) (fragment) [UKZ80095.1]
CBM13 (1): TrVFT333_010903 [UKZ83100.1]
CBM18+CBM18+GH18 (1): TrVFT333_006416 [UKZ78670.1]
CBM18+CE4 (1): TrVFT333_002677 [UKZ75005.1]
CBM18+GH16 (1): TrVFT333_006628 [UKZ78882.1]
CBM18+GH18 (1): TrVFT333_010659 [UKZ82859.1]
CBM18+GHnc (1): TrVFT333_002489 [UKZ74819.1]
CBM21 (1): TrVFT333_004663 (fragment) [UKZ76947.1]
CBM48 (1): TrVFT333_000941 [UKZ73298.1]
CBM48+GH13 (1): TrVFT333_009965 [UKZ82181.1]
CBM50 (2): TrVFT333_010870 [UKZ83069.1]; TrVFT333_003842 [UKZ76146.1]
CBM50+CBM18+GH18 (1): TrVFT333_004615 [UKZ76900.1]
CBM50+CBM50 (1): TrVFT333_002423 [UKZ74753.1]
CBM50+CBM50+CBM18+GH18 (4): TrVFT333_010271 [UKZ82482.1]; TrVFT333_007126 [UKZ79373.1]; TrVFT333_003513 [UKZ75819.1]; TrVFT333_007146 [UKZ79393.1]
CBM50+CBM50+CBM18+GH18+CBM50 (1): TrVFT333_002345 [UKZ74675.1]
CBM50+CBM50+CBM50 (2): TrVFT333_007056 [UKZ79306.1]; TrVFT333_002424 [UKZ74754.1]
CBM50+CBM50+CBM50+CBM50 (2): TrVFT333_003515 [UKZ75821.1]; TrVFT333_007144 [UKZ79391.1]
CBM50+CBM50+CBM50+CBM50+CBM50 (1): TrVFT333_008061 [UKZ80304.1]
CBM50+CBM50+GH18 (1): TrVFT333_004568 [UKZ76853.1]
CBM50+CBM66+CBM66 (1): TrVFT333_002425 [UKZ74755.1]
CBM66+CBM66 (2): TrVFT333_009666 [UKZ81890.1]; TrVFT333_004569 [UKZ76854.1]
CBMnc (5): TrVFT333_011659 [UKZ83845.1]; TrVFT333_011380 [UKZ83571.1]; TrVFT333_010354 [UKZ82562.1]; TrVFT333_009296 [UKZ81524.1]; TrVFT333_005424 [UKZ77700.1]